Thiamine biosynthesis in Legionella pneumophila sub pneumophila Philadelphia 1

Genome GCF_000008485.1 (Gammaproteobacteria); 6 of 11 orthologous groups present.

- ThiD, Hydroxymethylpyrimidine/phosphomethylpyrimidine kinase (COG0351; EC 2.7.1.49;EC 2.7.4.7): LPG_RS07855 (WP_015444471.1, 488 aa)
- ThiS, Sulfur carrier protein ThiS (COG2104): LPG_RS07845 (WP_011946564.1, 67 aa)
- ThiE, Thiamine monophosphate synthase (COG0352; EC 2.5.1.3): LPG_RS07855 (WP_015444471.1, 488 aa)
- ThiG, Thiazole synthase ThiGH, ThiG subunit (COG2022; EC 2.8.1.10): LPG_RS07850 (WP_015444472.1, 262 aa)
- ThiL, Thiamine monophosphate kinase (COG0611; EC 2.7.4.16): LPG_RS03610 (WP_011213301.1, 318 aa)
- ThiN, Thiamine pyrophosphokinase (COG1564; EC 2.7.6.2): LPG_RS12590 (WP_015444054.1, 216 aa)
Not found in this genome: ThiC (COG0422), ThiI (COG0301), ThiH (COG1060), ThiM (COG2145), ThiR (COG1992)
